Protein lipoylation via endogenous pathway in Agromyces kandeliae

Class: Protein modification. Proteins placed by automatic annotation (unreviewed entries).

Sub-pathway: protein N(6)-(lipoyl)lysine from octanoyl-[acyl-carrier-protein]
Step 1 of 2: lipoyl(octanoyl) transferase (EC 2.3.1.181). Genes: lipB (GJR97_02210, A0A6L5QXN6)
  octanoyl-[ACP] + L-lysyl-[protein] = N(6)-octanoyl-L-lysyl-[protein] + holo-[ACP] + H(+) [RHEA:17665]
Step 2 of 2: lipoyl synthase (EC 2.8.1.8). Genes: lipA (GJR97_02205, A0A6L5QXK9)
  [[Fe-S] cluster scaffold protein carrying a second [4Fe-4S](2+) cluster] + N(6)-octanoyl-L-lysyl-[protein] + 2 oxidized [2Fe-2S]-[ferredoxin] + 2 S-adenosyl-L-methionine + 4 H(+) = [[Fe-S] cluster scaffold protein] + N(6)-[(R)-dihydrolipoyl]-L-lysyl-[protein] + 4 Fe(3+) + 2 hydrogen sulfide + 2 5'-deoxyadenosine + 2 L-methionine + 2 reduced [2Fe-2S]-[ferredoxin] [RHEA:16585]
